Organism: Synechococcus lacustris str. Tous. Proteins placed by automatic annotation (unreviewed entries).

Sub-pathway: D-ribose 5-phosphate from D-ribulose 5-phosphate (non-oxidative stage)
Step 1 of 1: ribose-5-phosphate isomerase (EC 5.3.1.6). Genes: rpiA (C7K08_04715, A0A2P7EFM6)
  aldehydo-D-ribose 5-phosphate = D-ribulose 5-phosphate [RHEA:14657]

Sub-pathway: D-glyceraldehyde 3-phosphate and beta-D-fructose 6-phosphate from D-ribose 5-phosphate and D-xylulose 5-phosphate (non-oxidative stage)
Step 2 of 3: transaldolase (EC 2.2.1.2). Genes: tal (C7K08_03125, A0A2P7EGL5)
  D-sedoheptulose 7-phosphate + D-glyceraldehyde 3-phosphate = D-erythrose 4-phosphate + beta-D-fructose 6-phosphate [RHEA:17053]

Sub-pathway: D-ribulose 5-phosphate from D-glucose 6-phosphate (oxidative stage)
Step 2 of 3: 6-phosphogluconolactonase (EC 3.1.1.31). Genes: pgl (C7K08_03965, A0A2P7EG87)
  6-phospho-D-glucono-1,5-lactone + H2O = 6-phospho-D-gluconate + H(+) [RHEA:12556]
Step 3 of 3: phosphogluconate dehydrogenase (NADP(+)-dependent, decarboxylating) (EC 1.1.1.44). Genes: C7K08_03970 (A0A2P7EG68)
  6-phospho-D-gluconate + NADP(+) = D-ribulose 5-phosphate + CO2 + NADPH [RHEA:10116]

Not placed at a step:
Other members. Genes: zwf (C7K08_11535, A0A2P7EBZ4)

Pathway: pentose phosphate pathway (carbohydrate degradation) in Synechococcus lacustris str. Tous.
